Lysine biosynthesis in Holdemania filiformis (metagenomic species pangenome msp_1556)
Subsystem of Gut microbiome atlas model msp_1556, a genome-scale metabolic model of Holdemania filiformis (metagenomic species pangenome msp_1556). It holds 8 reactions.
The model file names no subsystems; reactions are grouped by the subsystem or pathway that their identifiers have in BiGG, VMH, KEGG or MetaCyc, so a group may be only a fragment of its pathway.

reaction | equation | compartment | EC | gene rule | PMID
N6-Acetyl-LL-2,6-diaminoheptanedioate amidohydrolase | H2O + N-acetyl-LL-2,6-diaminopimelate => Acetate + LL-2,6-Diaminopimelate | cytosol | 3.5.1.47 | - | -
N-Succinyl-LL-2,6-diaminoheptanedioate amidohydrolase | H2O + N-Succinyl-L-2,6-diaminopimelate <=> Succinate + LL-2,6-Diaminopimelate | cytosol | 3.5.1.18 | - | -
LL-2,6-Diaminoheptanedioate 2-epimerase | LL-2,6-Diaminopimelate <=> meso-2,6-Diaminopimelate | cytosol | 5.1.1.7 | - | -
UDP-N-acetylmuramoyl-L-alanyl-D-glutamate:meso-2,6- | ATP + meso-2,6-Diaminopimelate + UDP-N-acetylmuramoyl-L-alanyl-D-glutamate => ADP + Phosphate + H+ + UDP-N-acetylmuramoyl-L-alanyl-D-gamma-glutamyl-meso-2-6-diaminopimelate | cytosol | 6.3.2.13 | - | -
UDP-N-acetylmuramoyl-L-alanyl-D-glutamyl-meso-2,6- | ATP + Ala-Ala + UDP-N-acetylmuramoyl-L-alanyl-D-gamma-glutamyl-meso-2-6-diaminopimelate => ADP + Phosphate + H+ + UDP-N-acetylmuramoyl-L-alanyl-D-glutamyl-6-carboxy-L-lysyl-D-alanyl- D-alanine | cytosol | 6.3.2.10, 6.3.2.15 | - | -
2,3,4,5-Tetrahydrodipicolinate:NADP+ oxidoreductase | NADP + tetrahydrodipicolinate <=> NADPH + H+ + Dihydrodipicolinate | cytosol | 1.3.1.26 | - | -
Acetyl-CoA:L-2,3,4,5-tetrahydrodipicolinate N2-acetyltransferase | H2O + Acetyl-CoA + tetrahydrodipicolinate <=> CoA + L-2-Acetamido-6-oxopimelate | cytosol | 2.3.1.89 | - | -
Acetyl-L,L-diaminopimelate aminotransferase | 2-Oxoglutarate + N-acetyl-LL-2,6-diaminopimelate <=> L-Glutamate + L-2-Acetamido-6-oxopimelate | cytosol | 2.6.1.- | - | -